Organism: Prunus mume
Source: PlantRegMap
Method: promoter motif matches that lie in conserved elements or pass the FunTFBS conservation filter

Targets with a functional binding site (FunTFBS) (2):
LOC103333262, LOC103321765

Targets with a motif in a conserved element (77):
LOC103339786, LOC103329846, LOC103330324, LOC103343142, LOC103329494, LOC103340650, LOC103343353, LOC103338492, LOC103342222, LOC103327556, LOC107881338, LOC103338158, LOC103330440, LOC103319199, LOC103335458, LOC103324772, LOC103329977, LOC103320406, LOC103339465, LOC103340910, LOC107880071, LOC103330918, LOC103324652, LOC103333680, LOC103322889,
LOC103342125, LOC103337742, LOC103341601, LOC103330382, LOC103323096, LOC103338749, LOC103329988, LOC103341292, LOC103321255, LOC103335495, LOC103321227, LOC103332654, LOC103341647, LOC103335771, LOC103333871, LOC103322930, psaI, LOC103341489, LOC103333864, LOC103335170, LOC103338001, LOC103338715, LOC103330304, LOC103321595, LOC103333446,
LOC103336832, LOC103328243, LOC103326879, LOC103329278, trnT-UGU, LOC103333528, LOC103327010, LOC103333235, LOC103322937, trnL-UAA, LOC103327141, LOC103340134, LOC103342792, LOC103338570, LOC103325290, LOC103323076, LOC103329260, LOC103328527, LOC103328252, LOC103331675, trnK-UUU, LOC103338217, LOC103338230, LOC103337693, ndhK,
LOC103341786, LOC103342802

Regulon: LOC103338166 targets
Product: transcription factor DIVARICATA
